Basal transcription factors - Brassica rapa (field mustard)
KEGG pathway brp03022
Organism: Brassica rapa (field mustard) (Eukaryotes > Plants > Eudicots > Mustard family)
The steps and any description are KEGG's general ones. This genome's genes are matched to them by orthology.
Class: Genetic Information Processing > Transcription

Genes
* 103843455: transcription initiation factor IIA large subunit isoform X1 [K03122]
* 103836440: transcription initiation factor IIA large subunit [K03122]
* 103845331: transcription initiation factor IIA subunit 1 [K03122]
* 108870758: transcription initiation factor IIA subunit 1-like [K03122]
* 103862092: transcription initiation factor IIA subunit 2 [K03123]
* 103834905: transcription initiation factor IIA subunit 2 [K03123]
* 103875076: plant-specific TFIIB-related protein 2 [K03124]
* 103854134: plant-specific TFIIB-related protein 2 [K03124]
* 103857988: transcription initiation factor IIB-1 [K03124]
* 103862482: plant-specific TFIIB-related protein 1 [K03124]
* 103859340: transcription initiation factor IIB-2 [K03124]
* 103863051: transcription initiation factor IIB isoform X3 [K03124]
* 103873051: plant-specific TFIIB-related protein 2-like isoform X1 [K03124]
* 103837210: plant-specific TFIIB-related protein 2-like [K03124]
* 103866568: transcription initiation factor IIB-1 [K03124]
* 103850628: TATA-box-binding protein 1-like [K03120]
* 103829778: TATA-box-binding protein 2 [K03120]
* 103832582: TATA-box-binding protein 2 [K03120]
* 103870134: TATA-box-binding protein 1 [K03120]
* 103855680: TATA-box-binding protein 1 [K03120]
* 103833661: transcription initiation factor TFIID subunit 1 isoform X1 [K03125; EC 2.3.1.48, 2.7.11.1]
* 103837543: transcription initiation factor TFIID subunit 1 [K03125; EC 2.3.1.48, 2.7.11.1]
* 103831869: transcription initiation factor TFIID subunit 2 isoform X1 [K03128]
* 103829794: transcription initiation factor TFIID subunit 7 [K03132]
* 103871047: transcription initiation factor TFIID subunit 7 [K03132]
* 103870930: uncharacterized protein LOC103870930 [K14649]
* 103839025: transcription initiation factor TFIID subunit 8 [K14649]
* 103840259: transcription initiation factor TFIID subunit 8 [K14649]
* 103846400: transcription initiation factor TFIID subunit 8 [K14649]
* 103850993: transcription initiation factor TFIID subunit 8 [K14649]
* 103858944: uncharacterized protein LOC103858944 [K14649]
* 103851590: transcription initiation factor TFIID subunit 10 [K03134]
* 103834594: transcription initiation factor TFIID subunit 10 [K03134]
* LOC103854775 (103854775): transcription initiation factor TFIID subunit 5 isoform X1 [K03130]
* LOC103837080 (103837080): transcription initiation factor TFIID subunit 5 isoform X1 [K03130]
* 103827992: transcription initiation factor TFIID subunit 4b isoform X1 [K03129]
* 103829049: transcription initiation factor TFIID subunit 4 isoform X1 [K03129]
* 103848801: transcription initiation factor TFIID subunit 4b isoform X1 [K03129]
* 103870492: transcription initiation factor TFIID subunit 12 [K03126]
* 103842750: transcription initiation factor TFIID subunit 12b isoform X1 [K03126]
* 103872529: transcription initiation factor TFIID subunit 12b [K03126]
* 103844197: transcription initiation factor TFIID subunit 6 [K03131]
* 103836545: transcription initiation factor TFIID subunit 6 [K03131]
* 103832631: transcription initiation factor TFIID subunit 9 [K03133]
* 103858067: transcription initiation factor TFIID subunit 11 [K03135]
* 103844568: transcription initiation factor TFIID subunit 13 [K03127]
* 103836646: transcription initiation factor TFIID subunit 13 [K03127]
* 103857238: transcription initiation factor IIE subunit alpha isoform X1 [K03136]
* 103844523: transcription initiation factor IIE subunit alpha [K03136]
* 103857255: general transcription factor IIE subunit 2 isoform X2 [K03137]
* 103853535: transcription initiation factor IIE subunit beta isoform X2 [K03137]
* 103839874: transcription initiation factor IIF subunit alpha [K03138]
* 103858644: transcription initiation factor IIF subunit alpha isoform X1 [K03138]
* 103841165: transcription initiation factor IIF subunit beta [K03139; EC 5.6.2.-]
* 103830647: general transcription factor IIF subunit 2 [K03139; EC 5.6.2.-]
* 103852957: transcription initiation factor IIF subunit beta [K03139; EC 5.6.2.-]
* 103860751: general transcription factor IIF subunit 2 [K03139; EC 5.6.2.-]
* 108872294: transcription initiation factor IIF subunit beta-like [K03139; EC 5.6.2.-]
* 103852565: general transcription and DNA repair factor IIH subunit TFB1-1 isoform X1 [K03141]
* 103836541: general transcription factor IIH subunit 2 [K03142]
* 103835909: general transcription and DNA repair factor IIH subunit TFB4 [K03143]
* 103872598: general transcription and DNA repair factor IIH subunit TFB4 [K03143]
* 103868966: general transcription and DNA repair factor IIH subunit TFB2 [K03144]
* 103850219: general transcription and DNA repair factor IIH helicase subunit XPB1-like isoform X2 [K10843; EC 5.6.2.4]
* 103864077: general transcription and DNA repair factor IIH helicase subunit XPB1 [K10843; EC 5.6.2.4]
* 103836626: general transcription and DNA repair factor IIH helicase subunit XPD [K10844; EC 5.6.2.3]
* 103872007: uncharacterized protein LOC103872007 isoform X2 [K10845]
* 103836163: general transcription and DNA repair factor IIH subunit TFB5 [K10845]
* 103831844: cyclin-dependent kinase D-1 [K02202; EC 2.7.11.22, 2.7.11.23]
* 103842721: cyclin-dependent kinase D-3 [K02202; EC 2.7.11.22, 2.7.11.23]
* 103831127: cyclin-dependent kinase D-2 [K02202; EC 2.7.11.22, 2.7.11.23]
* 103835926: cyclin-dependent kinase D-3 [K02202; EC 2.7.11.22, 2.7.11.23]
* 103834652: uncharacterized protein LOC103834652 [K10842]
* 103862006: uncharacterized protein LOC103862006 [K10842]
* 103854664: cyclin-H1-1 [K06634]
* 103874521: cyclin-H1-1 isoform X1 [K06634]
* 103837174: cyclin-H1-1 [K06634]
